Organism: Trochodendron aralioides
Source: MapMan bin assignment (PLAZA 5.0)

Genes assigned to this bin (1):
- TAR636G0201

MapMan bin: RNA biosynthesis > RNA polymerase II-dependent transcription > transcription initiation > TFIIh basal transcription factor complex > core module > component SSL2/XPB
Identifier: 15.3.3.5.1.3
Parent bin: RNA biosynthesis > RNA polymerase II-dependent transcription > transcription initiation > TFIIh basal transcription factor complex > core module
